One subsystem of Ruminococcus_torques (ChildrenGutMicrobialGEMs), a genome-scale metabolic model of Mediterraneibacter torques: 3 reactions.

- D-Mucic acid => H2O + 5-Dehydro-4-deoxy-D-glucarate in the cyrosol. D-galactarate hydro-lyase (EC 4.2.1.42), no gene assigned.
- D-Glucarate => H2O + 2-Dehydro-3-deoxy-D-glucarate in the cyrosol. D-glucarate hydro-lyase (EC 4.2.1.40), no gene assigned.
- D-Glucarate => H2O + 5-Dehydro-4-deoxy-D-glucarate in the cyrosol. D-Glucarate hydro-lyase (EC 4.2.1.40), no gene assigned.

Subsystem: Ascorbate and aldarate metabolism